Oxidative phosphorylation in Micrococcus luteus NCTC 2665

Class: Energy metabolism. Proteins placed by automatic annotation (unreviewed entries).

Member: cytochrome-c oxidase (EC 7.1.1.9). Genes: Mlut_12210 (C5CCB4)
  4 Fe(II)-[cytochrome c] + O2 + 8 H(+)(in) = 4 Fe(III)-[cytochrome c] + 2 H2O + 4 H(+)(out) [RHEA:11436]
